KLK2: predicted functional interactions
Reactome functional interaction network. Organism: Homo sapiens.

- KLK2 has a predicted functional interaction (classifier score) with KLK3 (0.89).